Organism: Fibroporia radiculosa. Proteins placed by automatic annotation (unreviewed entries).

Sub-pathway: D-glucuronate from myo-inositol
Step 1 of 1: inositol oxygenase (EC 1.13.99.1). Genes: FIBRA_01230 (J4GJM5)
  myo-inositol + O2 = D-glucuronate + H2O + H(+) [RHEA:23696]

Pathway: myo-inositol degradation into D-glucuronate (polyol metabolism) in Fibroporia radiculosa.
